Coenzyme metabolism > iron-sulfur cluster assembly machinery > plastid-to-cytosol iron-sulfur cluster transfer > transfer factor (NEET)
Pisum sativum, MapMan bin assignment (PLAZA 5.0)

Identifier: 7.11.4.1
Parent bin: Coenzyme metabolism > iron-sulfur cluster assembly machinery > plastid-to-cytosol iron-sulfur cluster transfer

Genes assigned to this bin (1):
- Psat1g109280
